UDP-alpha-D-glucuronate biosynthesis in Parasedimentitalea huanghaiensis

Class: Nucleotide-sugar biosynthesis. Proteins placed by automatic annotation (unreviewed entries).

Sub-pathway: UDP-alpha-D-glucuronate from UDP-alpha-D-glucose
Step 1 of 1: UDP-glucose 6-dehydrogenase (EC 1.1.1.22). Genes: GO984_12420 (A0A6L6WJ60), GO984_16300 (A0A6L6WN04)
  UDP-alpha-D-glucose + 2 NAD(+) + H2O = UDP-alpha-D-glucuronate + 2 NADH + 3 H(+) [RHEA:23596]
